Bacterial secretion system - Coxiella endosymbiont of Amblyomma nuttalli
KEGG pathway ceno03070
Organism: Coxiella endosymbiont of Amblyomma nuttalli (Prokaryotes > Bacteria > other Gammaproteobacteria > Coxiella)
Derived from the reference map by orthology, which does not show that the pathway is active here.
Class: Environmental Information Processing > Membrane transport

Genes
* CEAn_00436: Protein translocase subunit SecD [K03072]
* CEAn_00435: Protein-export membrane protein SecF [K03074]
* CEAn_00251: Protein translocase subunit SecE [K03073]
* CEAn_00119: Protein-export membrane protein SecG [K03075]
* CEAn_00284: Protein translocase subunit SecY [K03076]
* CEAn_00437: preprotein translocase subunit YajC [K03210]
* CEAn_00014: Membrane protein insertase YidC [K03217]
* CEAn_00224: Protein translocase subunit SecA [K03070; EC 7.4.2.8]
* CEAn_00006: Signal recognition particle receptor FtsY [K03110]
* CEAn_00476: Signal recognition particle protein [K03106; EC 3.6.5.4]
